One subsystem of Gut microbiome atlas model msp_1996, a genome-scale metabolic model of unclassified Candidatus Gastranaerophilales (metagenomic species pangenome msp_1996): 10 reactions.
The model file names no subsystems; reactions are grouped by the subsystem or pathway that their identifiers have in BiGG, VMH, KEGG or MetaCyc, so a group may be only a fragment of its pathway.

reaction | equation | compartment | EC | gene rule | PMID
5-Aminolevulinate hydro-lyase(adding 5-aminolevulinate and | 2 5-Aminolevulinate -> 2 H2O + H+ + Porphobilinogen | cytosol | 4.2.1.24 | - | -
Porphobilinogen ammonia-lyase (polymerizing) | H2O + 4 Porphobilinogen -> 4 NH3 + Hydroxymethylbilane | cytosol | 2.5.1.61, 4.3.1.8 | - | -
Hydroxymethylbilane hydro-lyase(cyclizing) | Hydroxymethylbilane <-> H2O + UroporphyrinogenIII | cytosol | 4.2.1.75 | - | -
(S)-4-Amino-5-oxopentanoate 4,5-aminomutase | 5-Aminolevulinate <-> L-Glutamate1-semialdehyde | cytosol | 5.4.3.8 | - | -
L-glutamate-semialdehyde: NADP+ | NADPH + H+ + L-Glutamyl-tRNA-Glu <-> NADP + L-Glutamate1-semialdehyde + tRNA-Glu | cytosol | 1.2.1.70 | - | -
L-Glutamate:tRNA(Glu) ligase (AMP-forming) | ATP + L-Glutamate + H+ + tRNA-Glu -> PPi + AMP + L-Glutamyl-tRNA-Glu | cytosol | 6.1.1.17, 6.1.1.24 | - | -
coproporphyrinogen-III:S-adenosyl-L-methionine | 2 S-Adenosyl-L-methionine + CoproporphyrinogenIII <-> 2 CO2 + 2 L-Methionine + ProtoporphyrinogenIX + 2 5'-Deoxyadenosine | cytosol | 1.3.99.22 | - | -
cob(I)alamin adenosyltransferase | ATP + Cbl <-> Calomide + Triphosphate | cytosol | 2.5.1.17 | - | -
ATP:cob(I)yrinic acid-a,c-diamide Cobeta-adenosyltransferase | Triphosphate + Adenosyl cobyrinate diamide -> ATP + Cob(I)yrinate diamide | cytosol | 2.5.1.17 | - | -
ATP:cobinamide Cobeta-adenosyltransferase | Triphosphate + Adenosyl cobinamide -> ATP + Cobinamide | cytosol | 2.5.1.17 | - | -

Subsystem: Porphyrin and chlorophyll metabolism